# Cellular respiration > oxidative phosphorylation > cytochrome c reductase complex > component QCR8

Organism: Triticum turgidum
Source: MapMan bin assignment (PLAZA 5.0)

Genes assigned to this bin (1):
- TRITD7Bv1G014910

Identifier: 2.4.3.7
Parent bin: Cellular respiration > oxidative phosphorylation > cytochrome c reductase complex
